A KEGG organism pathway
Organism: Populus alba (white poplar) (Eukaryotes > Plants > Eudicots > Willow family)
Genes are placed on KEGG's reference pathway by orthology. The organism may not use every step.

Reactions
- Long-chain aldehyde => Alkane. Long-chain aldehyde <=> Alkane + CO (R09466, EC 4.1.99.5). Catalysed by aldehyde decarbonylase: 118040415, 118045229.
- Long-chain acyl-CoA + Primary alcohol => Wax ester. Long-chain acyl-CoA + Long-chain alcohol <=> CoA + Wax ester (R13459, EC 2.3.1.75). Catalysed by long-chain-alcohol O-fatty-acyltransferase: 118055153.
- Hexadecanoic acid => 16-Hydroxypalmitate. Hexadecanoic acid + [Reduced NADPH---hemoprotein reductase] + Oxygen <=> 16-Hydroxypalmitate + [Oxidized NADPH---hemoprotein reductase] + H2O (R09451, EC 1.14.14.80, 1.14.-.-). Catalysed by fatty acid omega-hydroxylase: 118028456, 118041636; long-chain fatty acid omega-monooxygenase: 118062352.
- Feruloyl-CoA + 16-Hydroxypalmitate => 16-Feruloyloxypalmitate. Feruloyl-CoA + 16-Hydroxypalmitate <=> CoA + 16-Feruloyloxypalmitate (R09106, EC 2.3.1.188). Catalysed by omega-hydroxypalmitate O-feruloyl transferase: 118048040, 118049163, 118049245, 118049908, 118055291, 118057533, 118057536.
- 16-Hydroxypalmitate <=> 16-Oxopalmitate (R09448, EC 1.1.-.-). Catalysed by fatty acid omega-hydroxy dehydrogenase: 118040892.
- 16-Hydroxypalmitate => 10,16-Dihydroxyhexadecanoic acid. 16-Hydroxypalmitate + NADPH + Oxygen + H+ <=> 10,16-Dihydroxyhexadecanoic acid + NADP+ + H2O (R09460, EC 1.14.-.-). Catalysed by cytochrome P450 family 77 subfamily A: 118030487, 118059367, 118059375.
- (9Z)-Octadecenoic acid => 18-Hydroxyoleate. (9Z)-Octadecenoic acid + [Reduced NADPH---hemoprotein reductase] + Oxygen <=> 18-Hydroxyoleate + [Oxidized NADPH---hemoprotein reductase] + H2O (R09452, EC 1.14.14.80). Catalysed by long-chain fatty acid omega-monooxygenase: 118032895, 118035217; long-chain fatty acid omega-monooxygenase: 118062352.
- 18-Hydroxyoleate <=> 18-Oxooleate (R09455, EC 1.1.-.-). Catalysed by fatty acid omega-hydroxy dehydrogenase: 118040892.
- 18-Hydroxyoleate => 9,10-Epoxy-18-hydroxystearate. 18-Hydroxyoleate + Lipid hydroperoxide <=> 9,10-Epoxy-18-hydroxystearate + Alcohol (R09463, EC 1.11.2.3). Catalysed by peroxygenase: 118046426, 118048891, 118054194.
- Docosanoic acid => 22-Hydroxydocosanoate. Docosanoic acid + NADPH + Oxygen + H+ <=> 22-Hydroxydocosanoate + NADP+ + H2O (R09454, EC 1.14.-.-). Catalysed by fatty acid omega-hydroxylase: 118049666, 118057076.
- 22-Hydroxydocosanoate <=> 22-Oxodocosanoate (R09456, EC 1.1.-.-). Catalysed by fatty acid omega-hydroxy dehydrogenase: 118040892.
- (9Z)-Octadecenoic acid => 9,10-Epoxystearate. (9Z)-Octadecenoic acid + Lipid hydroperoxide <=> 9,10-Epoxystearate + Alcohol (R09462, EC 1.11.2.3). Catalysed by peroxygenase: 118046426, 118048891, 118054194.
- 9,10-Epoxystearate => 9,10-Epoxy-18-hydroxystearate. 9,10-Epoxystearate + NADPH + Oxygen + H+ <=> 9,10-Epoxy-18-hydroxystearate + NADP+ + H2O (R09453, EC 1.14.-.-). Catalysed by fatty acid omega-hydroxylase: 118049430, 118062207, 118062208.
- Long-chain acyl-CoA <=> Wax ester (R09474, EC 2.3.1.20). Catalysed by diacylglycerol/phytol O-acyltransferase: 118051392, 118051393, 118053270, 118053272, 118055307, 118055308.
- Long-chain acyl-CoA => Long-chain alcohol. Long-chain acyl-CoA + 2 NADPH + 2 H+ <=> Long-chain alcohol + 2 NADP+ + CoA (R10104, EC 1.2.1.84). Catalysed by alcohol-forming fatty acyl-CoA reductase: 118033193, 118033331, 118045476, 118045477, 118045480, 118045481, 118045482, 118050053, 118056603, 118056604, 118059633, 118059798.

This pathway is Cutin, suberine and wax biosynthesis - Populus alba (white poplar).
KEGG pathway palz00073
Class: Metabolism > Lipid metabolism
